# Tryptophan metabolism - Arcobacter cloacae
KEGG pathway aclo00380
Organism: Arcobacter cloacae (Prokaryotes > Bacteria > Campylobacterota > Arcobacter)
Derived from the reference map by orthology, which does not show that the pathway is active here.
Class: Metabolism > Amino acid metabolism

Reactions
  2-Aminomuconate semialdehyde => 2-Aminomuconate. 2-Aminomuconate semialdehyde + NAD+ + H2O <=> 2-Aminomuconate + H+ + NADH (R03889, EC 1.2.1.32). Catalysed by aminomuconate-semialdehyde/2-hydroxymuconate-6-semialdehyde dehydrogenase: dmpC (ACLO_a0142).
  3-Hydroxyanthranilate => Cinnavalininate. 2 3-Hydroxyanthranilate + 4 Oxygen <=> Cinnavalininate + 2 Superoxide + 2 Hydrogen peroxide + 2 H+ (R02670, EC 1.11.1.21). Catalysed by catalase-peroxidase: ACLO_1776.
  Crotonoyl-CoA => (S)-3-Hydroxybutanoyl-CoA. (S)-3-Hydroxybutanoyl-CoA <=> Crotonoyl-CoA + H2O (R03026, EC 4.2.1.17). Catalysed by 3-hydroxyacyl-CoA dehydrogenase / enoyl-CoA hydratase / 3-hydroxybutyryl-CoA epimerase: fadJ (ACLO_1634).
  (S)-3-Hydroxybutanoyl-CoA => Acetoacetyl-CoA. (S)-3-Hydroxybutanoyl-CoA + NAD+ <=> Acetoacetyl-CoA + NADH + H+ (R01975, EC 1.1.1.35). Catalysed by 3-hydroxyacyl-CoA dehydrogenase / enoyl-CoA hydratase / 3-hydroxybutyryl-CoA epimerase: fadJ.
  Acetoacetyl-CoA => Acetyl-CoA. 2 Acetyl-CoA <=> CoA + Acetoacetyl-CoA (R00238, EC 2.3.1.16, 2.3.1.9). Catalysed by acetyl-CoA C-acetyltransferase: fadI (ACLO_1633).
